Organism: Nothocercus julius. Proteins placed by automatic annotation (unreviewed entries).

Member: diphthine--ammonia ligase (EC 6.3.1.14). Genes: Dph6 (NOTJUL_R09820, A0A7K7VSR1)
  diphthine-[translation elongation factor 2] + NH4(+) + ATP = diphthamide-[translation elongation factor 2] + AMP + diphosphate + H(+) [RHEA:19753]
Member: 2-(3-amino-3-carboxypropyl)histidine synthase (EC 2.5.1.108). Genes: Dph1 (NOTJUL_R00398, A0A7K7WLN6)
  L-histidyl-[translation elongation factor 2] + S-adenosyl-L-methionine = 2-[(3S)-amino-3-carboxypropyl]-L-histidyl-[translation elongation factor 2] + S-methyl-5'-thioadenosine + H(+) [RHEA:36783]
Member: diphthine methyl ester synthase (EC 2.1.1.314). Genes: Dph5 (NOTJUL_R05203, A0A7K7W7H8)
  2-[(3S)-amino-3-carboxypropyl]-L-histidyl-[translation elongation factor 2] + 4 S-adenosyl-L-methionine = diphthine methyl ester-[translation elongation factor 2] + 4 S-adenosyl-L-homocysteine + 3 H(+) [RHEA:42652]
Other members. Genes: Dph2 (NOTJUL_R03441, A0A7K7WE94)

Pathway: peptidyl-diphthamide biosynthesis (protein modification) in Nothocercus julius.
